Urea degradation in Venturia nashicola

Class: Nitrogen metabolism. Proteins placed by automatic annotation (unreviewed entries).

Sub-pathway: CO(2) and NH(3) from urea (urease route)
Step 1 of 1: urease (EC 3.5.1.5). Genes: E6O75_ATG00876 (A0A4Z1PCV6)
  urea + 2 H2O + H(+) = hydrogencarbonate + 2 NH4(+) [RHEA:20557]
